Organism: Erigeron canadensis
Source: MapMan bin assignment (PLAZA 5.0)

Genes assigned to this bin (4):
ECA236G0066, ECA240G1705, ECA240G1836, ECA240G4330

MapMan bin: Protein biosynthesis > translation initiation > Pre-Initiation Complex (PIC) module > eIF2 Met-tRNA binding factor activity > eIF2 Met-tRNA binding factor complex > component eIF2-alpha
Identifier: 17.4.1.2.1.1
Parent bin: Protein biosynthesis > translation initiation > Pre-Initiation Complex (PIC) module > eIF2 Met-tRNA binding factor activity > eIF2 Met-tRNA binding factor complex
